Path2Models BMID000000140992: Porphyrin and chlorophyll metabolism
Organism: Haliangium ochraceum (strain DSM 14365 / JCM 11303 / SMP-2)
37 reactions and 40 genes.
The model assigns no subsystems; reactions are grouped by the KEGG pathway of their KEGG reaction, so a group may be only a fragment of its pathway. Arrows are two-way because the pipeline did not curate directions.

1. protoheme IX farnesyltransferase, EC 2.5.1.-
   H2O + heme b + Farnesyl diphosphate <-> diphosphate(3-) + ferroheme o  (intracellular)
   Genes: Hoch_0503 or MetaCyc_GI43_513_MONOMER

2. R07412
   ferroheme o <-> heme a  (intracellular)
   Genes: Hoch_2479

3. L-glutamate:tRNA(Glu) ligase (AMP-forming), EC 6.1.1.17, 6.1.1.24
   ATP + L-glutamate + tRNA(Glu) <-> diphosphate(3-) + AMP + L-glutamyl-tRNA(Glu)  (intracellular)
   Genes: Hoch_4662 or MetaCyc_GI43_375_MONOMER or MetaCyc_GI43_4699_MONOMER

4. L-glutamate-semialdehyde: NADP+ oxidoreductase(L-glutamyl-tRNA(Glu)-forming), EC 1.2.1.70
   H(+) + NADPH + L-glutamyl-tRNA(Glu) <-> (S)-4-amino-5-oxopentanoic acid zwitterion + NADP(+) + tRNA(Glu)  (intracellular)
   Genes: Hoch_6799 or MetaCyc_GI43_6848_MONOMER

5. (S)-4-Amino-5-oxopentanoate 4,5-aminomutase, EC 5.4.3.8
   5-aminolevulinate <-> (S)-4-amino-5-oxopentanoic acid zwitterion  (intracellular)
   Genes: Hoch_0343 or Hoch_4475 or Hoch_6015 or MetaCyc_GI43_4509_MONOMER

6. magnesium-protoporphyrin-IX 13-monomethyl ester,NADPH:oxygen oxidoreductase (hydroxylating), EC 1.14.13.81
   H2O + NADP(+) + 131-hydroxy-magnesium-protoporphyrin IX 13-monomethyl ester <-> H(+) + dioxygen + NADPH + magnesium-protoporphyrin IX 13-monomethyl ester  (intracellular)

7. S-adenosyl-L-methionine:magnesium-protoporphyrin-IX O-methyltransferase, EC 2.1.1.11
   S-adenosyl-L-homocysteine + magnesium-protoporphyrin IX 13-monomethyl ester <-> S-adenosyl-L-methionine + Mg-protoporphyrin  (intracellular)

8. coproporphyrinogen-III:S-adenosyl-L-methionine oxidoreductase(decarboxylating), EC 1.3.99.22
   2 CO(2) + 2 5'-deoxyadenosine + protoporphyrinogen(2-) + 2 L-methionine zwitterion <-> 2 S-adenosyl-L-methionine + coproporphyrinogen III(4-)  (intracellular)
   Genes: Hoch_2548 or Hoch_6524 or Hoch_2765 or MetaCyc_GI43_2782_MONOMER or MetaCyc_GI43_2565_MONOMER or MetaCyc_GI43_6572_MONOMER

9. S-adenosyl-L-methionine:uroporphyrin-III C-methyltransferase, EC 2.1.1.107
   H(+) + 2 S-adenosyl-L-homocysteine + dihydrosirohydrochlorin <-> 2 S-adenosyl-L-methionine + uroporphyrinogen III(8-)  (intracellular)
   Genes: Hoch_3452

10. S-adenosyl-L-methionine:precorrin-4 C11 methyltransferase, EC 2.1.1.133
   H(+) + precorrin-5(8-) + S-adenosyl-L-homocysteine <-> precorrin-4(8-) + S-adenosyl-L-methionine  (intracellular)

11. Uroporphyrinogen-III carboxy-lyase, EC 4.1.1.37
   4 H(+) + uroporphyrinogen III(8-) <-> 4 CO(2) + coproporphyrinogen III(4-)  (intracellular)
   Genes: Hoch_5896 or MetaCyc_GI43_5941_MONOMER

12. Coproporphyrinogen:oxygen oxidoreductase(decarboxylating), EC 1.3.3.3
   2 H(+) + dioxygen + coproporphyrinogen III(4-) <-> 2 CO(2) + 2 H2O + protoporphyrinogen(2-)  (intracellular)
   Genes: Hoch_2765 or Hoch_2548 or Hoch_6524 or MetaCyc_GI43_2782_MONOMER

13. Uroporphyrinogen I carboxy-lyase, EC 4.1.1.37
   4 H(+) + uroporphyrinogen I <-> 4 CO(2) + coproporphyrinogen I  (intracellular)
   Genes: Hoch_5896 or MetaCyc_GI43_5941_MONOMER

14. protoporphyrinogen-IX:oxygen oxidoreductase, EC 1.3.3.4
   3 hydrogen peroxide + Protoporphyrin <-> protoporphyrinogen(2-) + 3 dioxygen  (intracellular)
   Genes: MetaCyc_GI43_394_MONOMER

15. Bilirubin:oxygen oxidoreductase, EC 1.3.3.5
   2 H2O + 2 biliverdin(2-) <-> dioxygen + 2 bilirubin(2-)  (intracellular)
   Genes: MetaCyc_GI43_4330_MONOMER

16. magnesium-protoporphyrin-IX 13-monomethyl ester,NADPH:oxygen oxidoreductase (hydroxylating), EC 1.14.13.81
   2 H2O + NADP(+) + 131-oxo-magnesium-protoporphyrin IX 13-monomethyl ester <-> H(+) + dioxygen + NADPH + 131-hydroxy-magnesium-protoporphyrin IX 13-monomethyl ester  (intracellular)

17. magnesium-protoporphyrin-IX 13-monomethyl ester,NADPH:oxygen oxidoreductase (hydroxylating), EC 1.14.13.81
   2 H2O + NADP(+) + divinyl protochlorophyllide a <-> H(+) + dioxygen + NADPH + 131-oxo-magnesium-protoporphyrin IX 13-monomethyl ester  (intracellular)

18. Hydroxymethylbilane hydro-lyase(cyclizing), EC 4.2.1.75
   H2O + uroporphyrinogen III(8-) <-> preuroporphyrinogen(8-)  (intracellular)
   Genes: Hoch_3452

19. porphobilinogen:(4-[2-carboxyethyl]-3-[carboxymethyl]pyrrol-2-yl)methyltransferase (hydrolysing), EC 2.5.1.61, 4.2.1.24, 4.3.1.8
   H2O + 4 porphobilinogen(1-) <-> 4 NH4(+) + preuroporphyrinogen(8-)  (intracellular)
   Genes: Hoch_6800

20. Magnesium-protoporphyrin IX chelatase, EC 6.6.1.1
   H2O + ATP + Mg(2+) + Protoporphyrin <-> 3 H(+) + ADP + phosphate + Mg-protoporphyrin  (intracellular)
   Genes: MetaCyc_GI43_6008_MONOMER

21. Chlorophyllide-a:NADP+ 7,8-oxidoreductase, EC 1.3.1.33
   H(+) + NADPH + monovinyl protochlorophyllide a <-> NADP(+) + chlorophyllide a  (intracellular)

22. ATP-dependent ferredoxin:protochlorophyllide-a 7,8-oxidoreductase, EC 1.3.7.7
   reduced ferredoxin + 2 ATP + chlorophyllide a <-> oxidized ferredoxin + 2 ADP + 2 phosphate + monovinyl protochlorophyllide a  (intracellular)

23. chlorophyllide-a:NADP+ oxidoreductase, EC 1.3.1.33, 1.3.1.75
   H(+) + NADPH + divinyl protochlorophyllide a <-> NADP(+) + monovinyl protochlorophyllide a  (intracellular)

24. R05222, EC 2.7.7.62
   H(+) + GTP + adenosylcobinamide phosphate(1-) <-> diphosphate(3-) + adenosylcobinamide-GDP  (intracellular)

25. R05223, EC 2.7.8.26
   H(+) + GMP(3-) + adenosylcobalamin <-> adenosylcobinamide-GDP + alpha-ribazole  (intracellular)
   Genes: Hoch_2728 or MetaCyc_GI43_2745_MONOMER

26. R04594, EC 3.1.3.73
   alpha-ribazole + phosphate <-> alpha-ribazole 5'-phosphate(2-) + H2O  (intracellular)

27. Nicotinate-nucleotide:dimethylbenzimidazole phospho-D-ribosyltransferase, EC 2.4.2.21
   H(+) + alpha-ribazole 5'-phosphate(2-) + nicotinate <-> 5,6-dimethylbenzimidazole + nicotinate beta-D-ribonucleotide  (intracellular)
   Genes: Hoch_5267 or MetaCyc_GI43_5309_MONOMER

28. protoheme ferro-lyase (protoporphyrin-forming), EC 4.99.1.1
   2 H(+) + heme b <-> Fe(2+) + Protoporphyrin  (intracellular)
   Genes: Hoch_5683 or MetaCyc_GI43_5728_MONOMER

29. 5-aminolevulinate hydro-lyase (adding 5-aminolevulinate and cyclizing; porphobilinogen-forming), EC 4.2.1.24
   H(+) + 2 H2O + porphobilinogen(1-) <-> 2 5-aminolevulinate  (intracellular)
   Genes: Hoch_3924 or MetaCyc_GI43_3950_MONOMER

30. sirohydrochlorin cobalt-lyase, EC 4.99.1.3
   H(+) + cobalt-sirohydrochlorin <-> Co(2+) + sirohydrochlorin  (intracellular)
   Genes: Hoch_5277

31. hydrogenobyrinic-acid-a,c-diamide:cobalt cobalt-ligase (ADP-forming), EC 6.6.1.2
   H2O + ATP + Co(2+) + hydrogenobyrinate a,c-diamide <-> 3 H(+) + ADP + phosphate + cob(II)yrinic acid a,c diamide(4-)  (intracellular)

32. adenosylcobyric acid:(R)-1-aminopropan-2-yl phosphate ligase, EC 6.3.1.10
   H(+) + ADP + adenosylcobinamide phosphate(1-) + phosphate <-> (R)-1-ammoniopropan-2-yl phosphate(1-) + ATP + adenosylcobyrate  (intracellular)

33. R05225, EC 6.3.5.10
   4 H(+) + 4 ADP + adenosylcobyrate + 4 L-glutamate + 4 phosphate <-> adenosylcob(III)yrinate a,c-diamide + 4 H2O + 4 ATP + 4 L-glutamine zwitterion  (intracellular)

34. R05224, EC 6.3.5.9
   2 H2O + 2 ATP + 2 L-glutamine zwitterion + hydrogenobyrinate <-> 2 H(+) + 2 ADP + 2 L-glutamate + 2 phosphate + hydrogenobyrinate a,c-diamide  (intracellular)
   Genes: MetaCyc_GI43_96_MONOMER or MetaCyc_GI43_4520_MONOMER or MetaCyc_GI43_4628_MONOMER or MetaCyc_GI43_4706_MONOMER or MetaCyc_GI43_6871_MONOMER

35. ATP:cob(I)alamin Co-beta-adenosyltransferase, EC 2.5.1.17
   H(+) + ATP + cob(I)alamin <-> triphosphate(4-) + adenosylcobalamin  (intracellular)
   Genes: MetaCyc_GI43_517_MONOMER

36. ATP:cobinamide Cobeta-adenosyltransferase, EC 2.5.1.17
   H(+) + cob(I)inamide + ATP <-> triphosphate(4-) + adenosylcobinamide  (intracellular)
   Genes: MetaCyc_GI43_517_MONOMER

37. Precorrin 8X 11,12-methylmutase, EC 5.4.1.2
   H(+) + precorrin-8X(7-) <-> hydrogenobyrinate  (intracellular)